Organism: Lonicera japonica
Source: MapMan bin assignment (PLAZA 5.0)

Genes assigned to this bin (1):
- Lj4P790T29

MapMan bin: RNA processing > organelle machinery > RNA modification > C-to-U RNA editing > PPR-type RNA editing factor activities > RNA editing factor (DYW7)
Identifier: 16.11.3.3.4.32
Parent bin: RNA processing > organelle machinery > RNA modification > C-to-U RNA editing > PPR-type RNA editing factor activities
